A KEGG organism pathway
Organism: Bradyrhizobium brasilense CB627 (Prokaryotes > Bacteria > Alphaproteobacteria > Bradyrhizobium)
The steps and any description are KEGG's general ones. This genome's genes are matched to them by orthology.

[Reaction sequence 1]
Step 1: Acetyl-[acyl-carrier protein] + Malonyl-[acyl-carrier protein] => Acetoacetyl-[acp]. Acetyl-[acyl-carrier protein] + Malonyl-[acyl-carrier protein] <=> Acetoacetyl-[acp] + CO2 + Acyl-carrier protein (R04355, EC 2.3.1.179, 2.3.1.41). Catalysed by 3-oxoacyl-[acyl-carrier-protein] synthase I: fabB (QA636_00270); 3-oxoacyl-[acyl-carrier-protein] synthase II: fabF (QA636_10025), fabF (QA636_25015), QA636_26575, QA636_26580.
Step 2: Acetoacetyl-[acp] <=> (3R)-3-Hydroxybutanoyl-[acyl-carrier protein]. (3R)-3-Hydroxybutanoyl-[acyl-carrier protein] + NADP+ <=> Acetoacetyl-[acp] + NADPH + H+ (R04533, EC 1.1.1.100). Catalysed by 3-oxoacyl-[acyl-carrier protein] reductase: QA636_06030, fabG (QA636_25025), QA636_26665, QA636_28640, QA636_31880, QA636_32020, QA636_34365, QA636_35250, QA636_38545, QA636_39220, QA636_39225.
Step 3: (3R)-3-Hydroxybutanoyl-[acyl-carrier protein] <=> But-2-enoyl-[acyl-carrier protein]. (3R)-3-Hydroxybutanoyl-[acyl-carrier protein] <=> But-2-enoyl-[acyl-carrier protein] + H2O (R04428, EC 4.2.1.59). Catalysed by 3-hydroxyacyl-[acyl-carrier protein] dehydratase / trans-2-decenoyl-[acyl-carrier protein] isomerase: fabA (QA636_00275), fabA (QA636_18190); 3-hydroxyacyl-[acyl-carrier-protein] dehydratase: fabZ (QA636_21725), QA636_26570.
Step 4: But-2-enoyl-[acyl-carrier protein] <=> Butyryl-[acp]. Butyryl-[acp] + NAD+ <=> But-2-enoyl-[acyl-carrier protein] + NADH + H+ (R04429, EC 1.3.1.9). Catalysed by enoyl-[acyl-carrier protein] reductase I: fabI (QA636_15280); enoyl-[acyl-carrier protein] reductase / trans-2-enoyl-CoA reductase (NAD+): QA636_00265. Alternatively: Butyryl-[acp] + NADP+ <=> But-2-enoyl-[acyl-carrier protein] + NADPH + H+ (R04430, EC 1.3.1.10). Catalysed by enoyl-[acyl-carrier protein] reductase I: fabI.
Step 5: Butyryl-[acp] + Malonyl-[acyl-carrier protein] => 3-Oxohexanoyl-[acp]. Butyryl-[acp] + Malonyl-[acyl-carrier protein] <=> 3-Oxohexanoyl-[acp] + CO2 + Acyl-carrier protein (R04952, EC 2.3.1.179, 2.3.1.41). Catalysed by 3-oxoacyl-[acyl-carrier-protein] synthase I: fabB; 3-oxoacyl-[acyl-carrier-protein] synthase II: fabF, QA636_26575, QA636_26580.
Step 6: 3-Oxohexanoyl-[acp] <=> (3R)-3-Hydroxyhexanoyl-[acyl-carrier protein]. (3R)-3-Hydroxyhexanoyl-[acyl-carrier protein] + NADP+ <=> 3-Oxohexanoyl-[acp] + NADPH + H+ (R04953, EC 1.1.1.100). Catalysed by 3-oxoacyl-[acyl-carrier protein] reductase: QA636_06030, fabG, QA636_26665, QA636_28640, QA636_31880, QA636_32020, QA636_34365, QA636_35250, QA636_38545, QA636_39220, QA636_39225.
Step 7: (3R)-3-Hydroxyhexanoyl-[acyl-carrier protein] <=> trans-Hex-2-enoyl-[acp]. (3R)-3-Hydroxyhexanoyl-[acyl-carrier protein] <=> trans-Hex-2-enoyl-[acp] + H2O (R04954, EC 4.2.1.59). Catalysed by 3-hydroxyacyl-[acyl-carrier protein] dehydratase / trans-2-decenoyl-[acyl-carrier protein] isomerase: fabA; 3-hydroxyacyl-[acyl-carrier-protein] dehydratase: fabZ, QA636_26570.
Step 8: trans-Hex-2-enoyl-[acp] <=> Hexanoyl-[acp]. Hexanoyl-[acp] + NAD+ <=> trans-Hex-2-enoyl-[acp] + NADH + H+ (R04955, EC 1.3.1.9). Catalysed by enoyl-[acyl-carrier protein] reductase I: fabI; enoyl-[acyl-carrier protein] reductase / trans-2-enoyl-CoA reductase (NAD+): QA636_00265. Alternatively: Hexanoyl-[acp] + NADP+ <=> trans-Hex-2-enoyl-[acp] + NADPH + H+ (R04956, EC 1.3.1.10). Catalysed by enoyl-[acyl-carrier protein] reductase I: fabI.
Step 9: Hexanoyl-[acp] + Malonyl-[acyl-carrier protein] => 3-Oxooctanoyl-[acp]. Hexanoyl-[acp] + Malonyl-[acyl-carrier protein] <=> 3-Oxooctanoyl-[acp] + CO2 + Acyl-carrier protein (R04957, EC 2.3.1.179, 2.3.1.41). Catalysed by 3-oxoacyl-[acyl-carrier-protein] synthase I: fabB; 3-oxoacyl-[acyl-carrier-protein] synthase II: fabF, QA636_26575, QA636_26580.
Step 10: 3-Oxooctanoyl-[acp] <=> (3R)-3-Hydroxyoctanoyl-[acyl-carrier protein]. (3R)-3-Hydroxyoctanoyl-[acyl-carrier protein] + NADP+ <=> 3-Oxooctanoyl-[acp] + NADPH + H+ (R04536, EC 1.1.1.100). Catalysed by 3-oxoacyl-[acyl-carrier protein] reductase: QA636_06030, fabG, QA636_26665, QA636_28640, QA636_31880, QA636_32020, QA636_34365, QA636_35250, QA636_38545, QA636_39220, QA636_39225.
Step 11: (3R)-3-Hydroxyoctanoyl-[acyl-carrier protein] <=> trans-Oct-2-enoyl-[acp]. (3R)-3-Hydroxyoctanoyl-[acyl-carrier protein] <=> trans-Oct-2-enoyl-[acp] + H2O (R04537, EC 4.2.1.59). Catalysed by 3-hydroxyacyl-[acyl-carrier protein] dehydratase / trans-2-decenoyl-[acyl-carrier protein] isomerase: fabA; 3-hydroxyacyl-[acyl-carrier-protein] dehydratase: fabZ, QA636_26570.
Step 12: trans-Oct-2-enoyl-[acp] <=> Octanoyl-[acp]. Octanoyl-[acp] + NAD+ <=> trans-Oct-2-enoyl-[acp] + NADH + H+ (R04958, EC 1.3.1.9). Catalysed by enoyl-[acyl-carrier protein] reductase I: fabI; enoyl-[acyl-carrier protein] reductase / trans-2-enoyl-CoA reductase (NAD+): QA636_00265. Alternatively: Octanoyl-[acp] + NADP+ <=> trans-Oct-2-enoyl-[acp] + NADPH + H+ (R04959, EC 1.3.1.10). Catalysed by enoyl-[acyl-carrier protein] reductase I: fabI.
Step 13: Octanoyl-[acp] + Malonyl-[acyl-carrier protein] => 3-Oxodecanoyl-[acp]. Octanoyl-[acp] + Malonyl-[acyl-carrier protein] <=> 3-Oxodecanoyl-[acp] + CO2 + Acyl-carrier protein (R04960, EC 2.3.1.179, 2.3.1.41). Catalysed by 3-oxoacyl-[acyl-carrier-protein] synthase I: fabB; 3-oxoacyl-[acyl-carrier-protein] synthase II: fabF, QA636_26575, QA636_26580.
Step 14: 3-Oxodecanoyl-[acp] <=> (3R)-3-Hydroxydecanoyl-[acyl-carrier protein]. (3R)-3-Hydroxydecanoyl-[acyl-carrier protein] + NADP+ <=> 3-Oxodecanoyl-[acp] + NADPH (R04534, EC 1.1.1.100). Catalysed by 3-oxoacyl-[acyl-carrier protein] reductase: QA636_06030, fabG, QA636_26665, QA636_28640, QA636_31880, QA636_32020, QA636_34365, QA636_35250, QA636_38545, QA636_39220, QA636_39225.
Step 15: (3R)-3-Hydroxydecanoyl-[acyl-carrier protein] <=> trans-Dec-2-enoyl-[acp]. (3R)-3-Hydroxydecanoyl-[acyl-carrier protein] <=> trans-Dec-2-enoyl-[acp] + H2O (R04535, EC 4.2.1.59). Catalysed by 3-hydroxyacyl-[acyl-carrier protein] dehydratase / trans-2-decenoyl-[acyl-carrier protein] isomerase: fabA; 3-hydroxyacyl-[acyl-carrier-protein] dehydratase: fabZ, QA636_26570.
Step 16: trans-Dec-2-enoyl-[acp] <=> Decanoyl-[acp]. Decanoyl-[acp] + NAD+ <=> trans-Dec-2-enoyl-[acp] + NADH + H+ (R04961, EC 1.3.1.9). Catalysed by enoyl-[acyl-carrier protein] reductase I: fabI; enoyl-[acyl-carrier protein] reductase / trans-2-enoyl-CoA reductase (NAD+): QA636_00265. Alternatively: Decanoyl-[acp] + NADP+ <=> trans-Dec-2-enoyl-[acp] + NADPH + H+ (R04962, EC 1.3.1.10). Catalysed by enoyl-[acyl-carrier protein] reductase I: fabI.
Step 17: Decanoyl-[acp] + Malonyl-[acyl-carrier protein] => 3-Oxododecanoyl-[acp]. Decanoyl-[acp] + Malonyl-[acyl-carrier protein] <=> 3-Oxododecanoyl-[acp] + CO2 + Acyl-carrier protein (R04963, EC 2.3.1.179, 2.3.1.41). Catalysed by 3-oxoacyl-[acyl-carrier-protein] synthase I: fabB; 3-oxoacyl-[acyl-carrier-protein] synthase II: fabF, QA636_26575, QA636_26580.
Step 18: 3-Oxododecanoyl-[acp] <=> (3R)-3-Hydroxydodecanoyl-[acyl-carrier protein]. (3R)-3-Hydroxydodecanoyl-[acyl-carrier protein] + NADP+ <=> 3-Oxododecanoyl-[acp] + NADPH + H+ (R04964, EC 1.1.1.100). Catalysed by 3-oxoacyl-[acyl-carrier protein] reductase: QA636_06030, fabG, QA636_26665, QA636_28640, QA636_31880, QA636_32020, QA636_34365, QA636_35250, QA636_38545, QA636_39220, QA636_39225.
Step 19: (3R)-3-Hydroxydodecanoyl-[acyl-carrier protein] <=> trans-Dodec-2-enoyl-[acp]. (3R)-3-Hydroxydodecanoyl-[acyl-carrier protein] <=> trans-Dodec-2-enoyl-[acp] + H2O (R04965, EC 4.2.1.59). Catalysed by 3-hydroxyacyl-[acyl-carrier protein] dehydratase / trans-2-decenoyl-[acyl-carrier protein] isomerase: fabA; 3-hydroxyacyl-[acyl-carrier-protein] dehydratase: fabZ, QA636_26570.
Step 20: trans-Dodec-2-enoyl-[acp] <=> Dodecanoyl-[acyl-carrier protein]. Dodecanoyl-[acyl-carrier protein] + NAD+ <=> trans-Dodec-2-enoyl-[acp] + NADH + H+ (R04724, EC 1.3.1.9). Catalysed by enoyl-[acyl-carrier protein] reductase I: fabI; enoyl-[acyl-carrier protein] reductase / trans-2-enoyl-CoA reductase (NAD+): QA636_00265. Alternatively: Dodecanoyl-[acyl-carrier protein] + NADP+ <=> trans-Dodec-2-enoyl-[acp] + NADPH + H+ (R04725, EC 1.3.1.10). Catalysed by enoyl-[acyl-carrier protein] reductase I: fabI.
Step 21: Dodecanoyl-[acyl-carrier protein] + Malonyl-[acyl-carrier protein] => 3-Oxotetradecanoyl-[acp]. Dodecanoyl-[acyl-carrier protein] + Malonyl-[acyl-carrier protein] <=> 3-Oxotetradecanoyl-[acp] + CO2 + Acyl-carrier protein (R04726, EC 2.3.1.179, 2.3.1.41). Catalysed by 3-oxoacyl-[acyl-carrier-protein] synthase I: fabB; 3-oxoacyl-[acyl-carrier-protein] synthase II: fabF, QA636_26575, QA636_26580.
Step 22: 3-Oxotetradecanoyl-[acp] <=> (3R)-3-Hydroxytetradecanoyl-[acyl-carrier protein]. (3R)-3-Hydroxytetradecanoyl-[acyl-carrier protein] + NADP+ <=> 3-Oxotetradecanoyl-[acp] + NADPH + H+ (R04566, EC 1.1.1.100). Catalysed by 3-oxoacyl-[acyl-carrier protein] reductase: QA636_06030, fabG, QA636_26665, QA636_28640, QA636_31880, QA636_32020, QA636_34365, QA636_35250, QA636_38545, QA636_39220, QA636_39225.
Step 23: (3R)-3-Hydroxytetradecanoyl-[acyl-carrier protein] <=> trans-Tetradec-2-enoyl-[acp]. (3R)-3-Hydroxytetradecanoyl-[acyl-carrier protein] <=> trans-Tetradec-2-enoyl-[acp] + H2O (R04568, EC 4.2.1.59). Catalysed by 3-hydroxyacyl-[acyl-carrier protein] dehydratase / trans-2-decenoyl-[acyl-carrier protein] isomerase: fabA; 3-hydroxyacyl-[acyl-carrier-protein] dehydratase: fabZ, QA636_26570.
Step 24: trans-Tetradec-2-enoyl-[acp] <=> Tetradecanoyl-[acp]. Tetradecanoyl-[acp] + NAD+ <=> trans-Tetradec-2-enoyl-[acp] + NADH + H+ (R04966, EC 1.3.1.9). Catalysed by enoyl-[acyl-carrier protein] reductase I: fabI; enoyl-[acyl-carrier protein] reductase / trans-2-enoyl-CoA reductase (NAD+): QA636_00265. Alternatively: Tetradecanoyl-[acp] + NADP+ <=> trans-Tetradec-2-enoyl-[acp] + NADPH + H+ (R04967, EC 1.3.1.10). Catalysed by enoyl-[acyl-carrier protein] reductase I: fabI.
Step 25: Tetradecanoyl-[acp] + Malonyl-[acyl-carrier protein] => 3-Oxohexadecanoyl-[acp]. Tetradecanoyl-[acp] + Malonyl-[acyl-carrier protein] <=> 3-Oxohexadecanoyl-[acp] + CO2 + Acyl-carrier protein (R04968, EC 2.3.1.179, 2.3.1.41). Catalysed by 3-oxoacyl-[acyl-carrier-protein] synthase I: fabB; 3-oxoacyl-[acyl-carrier-protein] synthase II: fabF, QA636_26575, QA636_26580.
Step 26: 3-Oxohexadecanoyl-[acp] <=> (3R)-3-Hydroxypalmitoyl-[acyl-carrier protein]. (3R)-3-Hydroxypalmitoyl-[acyl-carrier protein] + NADP+ <=> 3-Oxohexadecanoyl-[acp] + NADPH + H+ (R04543, EC 1.1.1.100). Catalysed by 3-oxoacyl-[acyl-carrier protein] reductase: QA636_06030, fabG, QA636_26665, QA636_28640, QA636_31880, QA636_32020, QA636_34365, QA636_35250, QA636_38545, QA636_39220, QA636_39225.
Step 27: (3R)-3-Hydroxypalmitoyl-[acyl-carrier protein] <=> trans-Hexadec-2-enoyl-[acp]. (3R)-3-Hydroxypalmitoyl-[acyl-carrier protein] <=> trans-Hexadec-2-enoyl-[acp] + H2O (R04544, EC 4.2.1.59). Catalysed by 3-hydroxyacyl-[acyl-carrier protein] dehydratase / trans-2-decenoyl-[acyl-carrier protein] isomerase: fabA; 3-hydroxyacyl-[acyl-carrier-protein] dehydratase: fabZ, QA636_26570.
Step 28: trans-Hexadec-2-enoyl-[acp] <=> Hexadecanoyl-[acp]. Hexadecanoyl-[acp] + NAD+ <=> trans-Hexadec-2-enoyl-[acp] + NADH + H+ (R04969, EC 1.3.1.9). Catalysed by enoyl-[acyl-carrier protein] reductase I: fabI; enoyl-[acyl-carrier protein] reductase / trans-2-enoyl-CoA reductase (NAD+): QA636_00265. Alternatively: Hexadecanoyl-[acp] + NADP+ <=> trans-Hexadec-2-enoyl-[acp] + NADPH + H+ (R04970, EC 1.3.1.10). Catalysed by enoyl-[acyl-carrier protein] reductase I: fabI.

[Reaction sequence 2 (genes listed for only part of it)]
Step 1: Acetyl-CoA <=> Malonyl-CoA. ATP + Acetyl-CoA + HCO3- <=> ADP + Orthophosphate + Malonyl-CoA (R00742, EC 6.4.1.2). Catalysed by acetyl-CoA carboxylase, biotin carboxylase subunit: accC (QA636_24170), QA636_28200; acetyl-CoA carboxylase carboxyl transferase subunit alpha: QA636_41695; acetyl-CoA carboxylase carboxyl transferase subunit beta: accD (QA636_00425); acetyl-CoA carboxylase biotin carboxyl carrier protein: accB (QA636_24165); acetyl-CoA/propionyl-CoA/long-chain acyl-CoA carboxylase, biotin carboxylase, biotin carboxyl carrier protein: QA636_33780.
Step 2: Malonyl-CoA => Malonyl-[acyl-carrier protein]. Malonyl-CoA + Acyl-carrier protein <=> CoA + Malonyl-[acyl-carrier protein] (R01626, EC 2.3.1.39). Catalysed by [acyl-carrier-protein] S-malonyltransferase: fabD (QA636_25030).
Step 3: From the substrate of step 1: Acetyl-CoA => Acetyl-[acyl-carrier protein]. Reaction R01624. No gene is listed for this step.
Step 4: Acetyl-[acyl-carrier protein] + Malonyl-[acyl-carrier protein] => Acetoacetyl-[acp]. Reaction R04355 (fabB, fabF, QA636_26575, QA636_26580), as in step 1 of reaction sequence 1.
* Alternative to steps 3-4: Acetyl-CoA + Malonyl-[acyl-carrier protein] => Acetoacetyl-[acp]. Acetyl-CoA + Malonyl-[acyl-carrier protein] <=> Acetoacetyl-[acp] + CoA + CO2 (R10707, EC 2.3.1.180). Catalysed by 3-oxoacyl-[acyl-carrier-protein] synthase III: QA636_20920.

[Further reactions]
* Hexadecanoic acid => Palmitoyl-CoA. ATP + Hexadecanoic acid + CoA <=> AMP + Palmitoyl-CoA + Diphosphate (R01280, EC 6.2.1.3). Catalysed by long-chain-fatty-acid---CoA ligase: QA636_03185, QA636_03235, QA636_10120, QA636_11825, QA636_16195, QA636_26055, QA636_26335, QA636_26690, QA636_28100, QA636_30645, QA636_32795, QA636_32860, QA636_38870, QA636_38940, QA636_39055, pimA (QA636_40325), QA636_40840.
* Acyl-[acyl-carrier protein] + Malonyl-[acyl-carrier protein] => 3-Oxoacyl-[acyl-carrier protein]. Acyl-[acyl-carrier protein] + Malonyl-[acyl-carrier protein] <=> 3-Oxoacyl-[acyl-carrier protein] + CO2 + Acyl-carrier protein (R02768, EC 2.3.1.179, 2.3.1.41). Catalysed by 3-oxoacyl-[acyl-carrier-protein] synthase I: fabB; 3-oxoacyl-[acyl-carrier-protein] synthase II: fabF, QA636_26575, QA636_26580.
* 3-Oxoacyl-[acyl-carrier protein] <=> (3R)-3-Hydroxyacyl-[acyl-carrier protein]. (3R)-3-Hydroxyacyl-[acyl-carrier protein] + NADP+ <=> 3-Oxoacyl-[acyl-carrier protein] + NADPH + H+ (R02767, EC 1.1.1.100). Catalysed by 3-oxoacyl-[acyl-carrier protein] reductase: QA636_06030, fabG, QA636_26665, QA636_28640, QA636_31880, QA636_32020, QA636_34365, QA636_35250, QA636_38545, QA636_39220, QA636_39225.
* (3R)-3-Hydroxyacyl-[acyl-carrier protein] <=> trans-2,3-Dehydroacyl-[acyl-carrier protein]. (3R)-3-Hydroxyacyl-[acyl-carrier protein] <=> trans-2,3-Dehydroacyl-[acyl-carrier protein] + H2O (R10208, EC 4.2.1.59). Catalysed by 3-hydroxyacyl-[acyl-carrier protein] dehydratase / trans-2-decenoyl-[acyl-carrier protein] isomerase: fabA; 3-hydroxyacyl-[acyl-carrier-protein] dehydratase: fabZ, QA636_26570.
* trans-2,3-Dehydroacyl-[acyl-carrier protein] <=> Acyl-[acyl-carrier protein]. Acyl-[acyl-carrier protein] + NAD+ <=> trans-2,3-Dehydroacyl-[acyl-carrier protein] + NADH + H+ (R01403, EC 1.3.1.9). Catalysed by enoyl-[acyl-carrier protein] reductase I: fabI; enoyl-[acyl-carrier protein] reductase / trans-2-enoyl-CoA reductase (NAD+): QA636_00265.
* trans-2,3-Dehydroacyl-[acyl-carrier protein] <=> Acyl-[acyl-carrier protein]. Acyl-[acyl-carrier protein] + NADP+ <=> trans-2,3-Dehydroacyl-[acyl-carrier protein] + NADPH + H+ (R01404, EC 1.3.1.10). Catalysed by enoyl-[acyl-carrier protein] reductase I: fabI.
* Hexadecanoyl-[acp] + Malonyl-[acyl-carrier protein] => 3-Oxostearoyl-[acp]. Hexadecanoyl-[acp] + Malonyl-[acyl-carrier protein] <=> 3-Oxostearoyl-[acp] + Acyl-carrier protein + CO2 (R07762, EC 2.3.1.179, 2.3.1.41). Catalysed by 3-oxoacyl-[acyl-carrier-protein] synthase I: fabB; 3-oxoacyl-[acyl-carrier-protein] synthase II: fabF, QA636_26575, QA636_26580.
* 3-Oxostearoyl-[acp] <=> (3R)-3-Hydroxyoctadecanoyl-[acyl-carrier protein]. 3-Oxostearoyl-[acp] + NADPH + H+ <=> (3R)-3-Hydroxyoctadecanoyl-[acyl-carrier protein] + NADP+ (R07763, EC 1.1.1.100). Catalysed by 3-oxoacyl-[acyl-carrier protein] reductase: QA636_06030, fabG, QA636_26665, QA636_28640, QA636_31880, QA636_32020, QA636_34365, QA636_35250, QA636_38545, QA636_39220, QA636_39225.
* (3R)-3-Hydroxyoctadecanoyl-[acyl-carrier protein] <=> (2E)-Octadecenoyl-[acp]. (3R)-3-Hydroxyoctadecanoyl-[acyl-carrier protein] <=> (2E)-Octadecenoyl-[acp] + H2O (R07764, EC 2.3.1.-, 4.2.1.-). Catalysed by 3-hydroxyacyl-[acyl-carrier-protein] dehydratase: fabZ, QA636_26570.
* (2E)-Octadecenoyl-[acp] <=> Octadecanoyl-[acyl-carrier protein]. (2E)-Octadecenoyl-[acp] + NADH + H+ <=> Octadecanoyl-[acyl-carrier protein] + NAD+ (R07765, EC 1.3.1.9). Catalysed by enoyl-[acyl-carrier protein] reductase I: fabI.
* trans-Dec-2-enoyl-[acp] <=> cis-Dec-3-enoyl-[acp] (R07639, EC 5.3.3.14). Catalysed by 3-hydroxyacyl-[acyl-carrier protein] dehydratase / trans-2-decenoyl-[acyl-carrier protein] isomerase: fabA.
* Long-chain fatty acid => Long-chain acyl-CoA. ATP + Long-chain fatty acid + CoA <=> AMP + Diphosphate + Long-chain acyl-CoA (R00390, EC 6.2.1.3). Catalysed by long-chain-fatty-acid---CoA ligase: QA636_03185, QA636_03235, QA636_10120, QA636_11825, QA636_16195, QA636_26055, QA636_26335, QA636_26690, QA636_28100, QA636_30645, QA636_32795, QA636_32860, QA636_38870, QA636_38940, QA636_39055, pimA, QA636_40840.

[Other genes on the map]
* QA636_25020: acyl carrier protein [K02078]

[Compounds on the reference map, across all species]
Acetyl-CoA; Malonyl-CoA; Palmitoyl-CoA; Acyl-[acyl-carrier protein]; Acyl-carrier protein; Hexadecanoic acid; Malonate; Long-chain fatty acid; 3-Oxoacyl-[acyl-carrier protein]; trans-2,3-Dehydroacyl-[acyl-carrier protein]; (9Z)-Octadecenoic acid; Oleoyl-[acyl-carrier protein]; Malonyl-[acyl-carrier protein]; (3R)-3-Hydroxyacyl-[acyl-carrier protein]; Octadecanoic acid; Decanoic acid; Dodecanoic acid; Long-chain acyl-CoA; Acetyl-[acyl-carrier protein]; Octadecanoyl-[acyl-carrier protein]; cis-Dec-3-enoyl-[acp]; But-2-enoyl-[acyl-carrier protein]; (3R)-3-Hydroxybutanoyl-[acyl-carrier protein]; (3R)-3-Hydroxydecanoyl-[acyl-carrier protein]; (3R)-3-Hydroxyoctanoyl-[acyl-carrier protein]; (3R)-3-Hydroxypalmitoyl-[acyl-carrier protein]; (3R)-3-Hydroxytetradecanoyl-[acyl-carrier protein]; Dodecanoyl-[acyl-carrier protein]; Acetoacetyl-[acp]; Butyryl-[acp]; 3-Oxohexanoyl-[acp]; (3R)-3-Hydroxyhexanoyl-[acyl-carrier protein]; trans-Hex-2-enoyl-[acp]; Hexanoyl-[acp]; 3-Oxooctanoyl-[acp]; trans-Oct-2-enoyl-[acp]; Octanoyl-[acp]; 3-Oxodecanoyl-[acp]; trans-Dec-2-enoyl-[acp]; Decanoyl-[acp]; 3-Oxododecanoyl-[acp]; (3R)-3-Hydroxydodecanoyl-[acyl-carrier protein]; trans-Dodec-2-enoyl-[acp]; 3-Oxotetradecanoyl-[acp]; trans-Tetradec-2-enoyl-[acp]; Tetradecanoyl-[acp]; 3-Oxohexadecanoyl-[acp]; trans-Hexadec-2-enoyl-[acp]; Hexadecanoyl-[acp]; Octanoic acid; Tetradecanoic acid; (9Z)-Hexadecenoic acid; 3-Oxostearoyl-[acp]; (3R)-3-Hydroxyoctadecanoyl-[acyl-carrier protein]; (2E)-Octadecenoyl-[acp]; Hexadecenoyl-[acyl-carrier protein]; Long-chain acyl-[acyl-carrier protein]; n-7 Unsaturated acyl-[acyl-carrier protein]

Name of this pathway: Fatty acid biosynthesis - Bradyrhizobium brasilense CB627
KEGG pathway bbra00061
Class: Metabolism > Lipid metabolism

[Modules complete in this genome]
* beta-Oxidation, acyl-CoA synthesis (M00086)
* Fatty acid biosynthesis, initiation (M00082)
* Fatty acid biosynthesis, elongation (M00083)

[Related pathways]
* Citrate cycle (TCA cycle); Fatty acid degradation; beta-Alanine metabolism; Glycerolipid metabolism; Glycerophospholipid metabolism; Pyruvate metabolism; Lipoic acid metabolism
